A KEGG organism pathway
Organism: Flavobacteriaceae bacterium AU392 (Prokaryotes > Bacteria > Bacteroidota > unclassified Flavobacteriaceae)
Derived from the reference map by orthology, which does not show that the pathway is active here.

Genes
htpG (D1817_06105): molecular chaperone HtpG [K04079]
D1817_01840: tRNA-Met [K14230]
D1817_04190: tRNA-Met [K14230]
D1817_07495: tRNA-Met [K14230]
dnaK (D1817_08165): molecular chaperone DnaK [K04043]
groL (D1817_04075): chaperonin GroEL [K04077; EC 5.6.1.7]

The pathway described above: Integrated stress response (ISR) signaling pathway - Flavobacteriaceae bacterium AU392
KEGG pathway fbq04156
Class: Cellular Processes > Cell growth and death
